L-threonine biosynthesis in Flagellimonas alvinocaridis

Class: Amino-acid biosynthesis. Proteins placed by automatic annotation (unreviewed entries).

Sub-pathway: L-threonine from L-aspartate
Step 1 of 5: aspartate kinase (EC 2.7.2.4). Genes: EZV76_00885 (A0A4S8RZK0)
  L-aspartate + ATP = 4-phospho-L-aspartate + ADP [RHEA:23776]
Step 1 of 5: aspartate kinase (EC 2.7.2.4); homoserine dehydrogenase (EC 1.1.1.3). Genes: thrA (EZV76_11775, A0A4S8RJR1), thrA (EZV76_10685, A0A4S8RLB3)
  L-aspartate + ATP = 4-phospho-L-aspartate + ADP [RHEA:23776]
  L-homoserine + NAD(+) = L-aspartate 4-semialdehyde + NADH + H(+) [RHEA:15757]
  L-homoserine + NADP(+) = L-aspartate 4-semialdehyde + NADPH + H(+) [RHEA:15761]
Step 2 of 5: aspartate-semialdehyde dehydrogenase (EC 1.2.1.11). Genes: asd (EZV76_03220, A0A4S8S1J6)
  L-aspartate 4-semialdehyde + phosphate + NADP(+) = 4-phospho-L-aspartate + NADPH + H(+) [RHEA:24284]
Step 4 of 5: homoserine kinase (EC 2.7.1.39). Genes: thrB (EZV76_11780, A0A4S8RX94)
  L-homoserine + ATP = O-phospho-L-homoserine + ADP + H(+) [RHEA:13985]
Step 5 of 5: threonine synthase (EC 4.2.3.1). Genes: thrC (EZV76_11785, A0A4S8RNX9)
  O-phospho-L-homoserine + H2O = L-threonine + phosphate [RHEA:10840]
